L-proline degradation into L-glutamate in Terribacillus aidingensis

Class: Amino-acid degradation. Proteins placed by automatic annotation (unreviewed entries).

Sub-pathway: L-glutamate from L-proline
Step 1 of 2: proline dehydrogenase (EC 1.5.5.2). Genes: SAMN05421503_0783 (A0A285N7F1)
  L-proline + a quinone = (S)-1-pyrroline-5-carboxylate + a quinol + H(+) [RHEA:23784]
